Organism: Folsomia candida. Proteins placed by automatic annotation (unreviewed entries).

Member. Genes: Fcan01_17695 (A0A226DRG6)
  sphinganine + octadecanoyl-CoA = N-(octadecanoyl)-sphinganine + CoA + H(+) [RHEA:36547]
Other members. Genes: Fcan01_26729 (A0A226D2I2), Fcan01_08687 (A0A226ECR2)

Pathway: sphingolipid metabolism (lipid metabolism) in Folsomia candida.
